MapMan bin: Cell wall organisation > pectin > rhamnogalacturonan I
Species: Phyllostachys edulis
Database: MapMan bin assignment (PLAZA 5.0)
Identifier: 21.3.2
Parent bin: Cell wall organisation > pectin
Child terms with annotated genes: Cell wall organisation > pectin > rhamnogalacturonan I > biosynthesis (19); Cell wall organisation > pectin > rhamnogalacturonan I > modification and degradation (45)

Cell wall organisation > pectin > rhamnogalacturonan I > biosynthesis (19):
PH02Gene01250, PH02Gene05956, PH02Gene06977, PH02Gene08144, PH02Gene10295, PH02Gene10669, PH02Gene11143, PH02Gene15550, PH02Gene15917, PH02Gene16785, PH02Gene19998, PH02Gene22822, PH02Gene25836, PH02Gene32807, PH02Gene37766, PH02Gene39448, PH02Gene42032, PH02Gene43161, PH02Gene44627

Cell wall organisation > pectin > rhamnogalacturonan I > modification and degradation (45):
PH02Gene45039, PH02Gene03077, PH02Gene38874, PH02Gene13770, PH02Gene41991, PH02Gene41772, PH02Gene38089, PH02Gene44939, PH02Gene25106, PH02Gene44086, PH02Gene38972, PH02Gene33530, PH02Gene06112, PH02Gene28662, PH02Gene01005, PH02Gene18103, PH02Gene41619, PH02Gene23165, PH02Gene09759, PH02Gene47472, PH02Gene33746, PH02Gene40056, PH02Gene08003, PH02Gene24193, PH02Gene09844,
PH02Gene28123, PH02Gene39410, PH02Gene23576, PH02Gene33595, PH02Gene38538, PH02Gene23069, PH02Gene12891, PH02Gene06474, PH02Gene32564, PH02Gene36585, PH02Gene22511, PH02Gene37970, PH02Gene14661, PH02Gene28121, PH02Gene43742, PH02Gene16729, PH02Gene28282, PH02Gene20889, PH02Gene35894, PH02Gene29738
